One subsystem of EMBL GEMs Acetobacter cibinongensis 4H 1, a genome-scale metabolic model of Acetobacter cibinongensis 4H 1: 5 reactions and 6 genes.
The model file names no subsystems; reactions are grouped by the subsystem or pathway that their identifiers have in BiGG, VMH, KEGG or MetaCyc, so a group may be only a fragment of its pathway.

1. Malic enzyme (NAD), EC 1.1.1.39
   L-Malate + NAD+ => CO2 + NADH + Pyruvate  (cytosol)
   Genes: WP_048839065.1

2. Inorganic diphosphatase, EC 3.6.1.1
   H2O + Diphosphate => H+ + 2 Phosphate  (cytosol)
   Genes: WP_048837792.1 or WP_084597514.1 or WP_084597690.1

3. Inorganic triphosphatase, EC 3.6.1.25
   H2O + Inorganic triphosphate => H+ + Phosphate + Diphosphate  (cytosol)
   Genes: WP_084597690.1

4. Phosphoenolpyruvate carboxylase, EC 4.1.1.31
   CO2 + H2O + Phosphoenolpyruvate => H+ + Oxaloacetate + Phosphate  (cytosol)
   Genes: WP_052944810.1

5. Phosphoenolpyruvate carboxykinase, EC 4.1.1.49
   ATP + Oxaloacetate => ADP + CO2 + Phosphoenolpyruvate  (cytosol)
   Genes: WP_084597689.1

Subsystem: Anaplerotic Reactions